L-serine biosynthesis in Teredinibacter turnerae T7901

Class: Amino-acid biosynthesis. Proteins placed by automatic annotation (unreviewed entries).

Sub-pathway: L-serine from 3-phospho-D-glycerate
Step 1 of 3: phosphoglycerate dehydrogenase (EC 1.1.1.95); 2-oxoglutarate reductase (EC 1.1.1.399). Genes: TERTU_0393 (C5BMC9), TERTU_2749 (C5BMJ8)
  (2R)-3-phosphoglycerate + NAD(+) = 3-phosphooxypyruvate + NADH + H(+) [RHEA:12641]
  (R)-2-hydroxyglutarate + NAD(+) = 2-oxoglutarate + NADH + H(+) [RHEA:49612]
Step 2 of 3: phosphoserine transaminase (EC 2.6.1.52). Genes: TERTU_2751 (C5BMJ9)
  O-phospho-L-serine + 2-oxoglutarate = 3-phosphooxypyruvate + L-glutamate [RHEA:14329]
Step 3 of 3: phosphoserine phosphatase (EC 3.1.3.3). Genes: TERTU_0663 (C5BNT4)
  O-phospho-L-serine + H2O = L-serine + phosphate [RHEA:21208]
  O-phospho-D-serine + H2O = D-serine + phosphate [RHEA:24873]
